Organism: Manihot esculenta
Source: MapMan bin assignment (MapMan store resource 540)

SOS3-SOS2 (7):
- LOC110626429 (calcineurin B-like protein 10)
- LOC110608636 (calcineurin B-like protein 8)
- LOC110617425 (CBL-interacting serine/threonine-protein kinase 24)
- LOC110606416 (CBL-interacting serine/threonine-protein kinase 8)
- LOC110621018 (calcineurin B-like protein 7)
- LOC110605547 (calcineurin B-like protein 4)
- LOC110602980 (calcineurin B-like protein 9)

Sodium:proton antiporter (2):
- LOC110604744 (sodium/hydrogen exchanger 8)
- LOC110601711 (sodium/hydrogen exchanger 7)

Pyridoxal kinase (1):
- LOC110619635 (pyridoxal kinase)

Regulatory factor (2):
LOC110613073 LOC110627193

MapMan bin: External stimuli response > salinity > SOS (Salt Overly Sensitive) signalling pathway
Identifier: 26.6.1
Parent bin: External stimuli response > salinity
Child terms with annotated genes: External stimuli response > salinity > SOS (Salt Overly Sensitive) signalling pathway > SOS3-SOS2 signalling (7); External stimuli response > salinity > SOS (Salt Overly Sensitive) signalling pathway > sodium:proton antiporter (SOS1) (2); External stimuli response > salinity > SOS (Salt Overly Sensitive) signalling pathway > pyridoxal kinase (SOS4/SNO1) (1); External stimuli response > salinity > SOS (Salt Overly Sensitive) signalling pathway > regulatory factor (SOS5) (2)
